Organism: Dialister massiliensis Marseille-P5638, genome GCF_900343095.1 (Negativicutes); 4 of 11 orthologous groups of one pathway present.

- ThiD, Hydroxymethylpyrimidine/phosphomethylpyrimidine kinase (COG0351; EC 2.7.1.49;EC 2.7.4.7): DHT67_RS04795 (WP_022381701.1, 269 aa)
  4-amino-5-hydroxymethyl-2-methylpyrimidine + ATP = 4-amino-2-methyl-5-(phosphooxymethyl)pyrimidine + ADP + H(+); 4-amino-2-methyl-5-(phosphooxymethyl)pyrimidine + ATP = 4-amino-2-methyl-5-(diphosphooxymethyl)pyrimidine + ADP
- ThiE, Thiamine monophosphate synthase (COG0352; EC 2.5.1.3): DHT67_RS10630 (WP_108850986.1, 209 aa)
  (1) 2-[(2R,5Z)-2-carboxy-4-methylthiazol-5(2H)-ylidene]ethyl phosphate + 4-amino-2-methyl-5-(diphosphooxymethyl)pyrimidine + 2 H(+) = thiamine phosphate + CO2 + diphosphate. (2) 2-(2-carboxy-4-methylthiazol-5-yl)ethyl phosphate + 4-amino-2-methyl-5-(diphosphooxymethyl)pyrimidine + 2 H(+) = thiamine phosphate + CO2 + diphosphate. (3) 4-methyl-5-(2-phosphooxyethyl)-thiazole + 4-amino-2-methyl-5-(diphosphooxymethyl)pyrimidine + H(+) = thiamine phosphate + diphosphate
- ThiL, Thiamine monophosphate kinase (COG0611; EC 2.7.4.16): DHT67_RS00560 (WP_108849635.1, 328 aa)
  thiamine phosphate + ATP = thiamine diphosphate + ADP
- ThiM, Hydroxyethylthiazole kinase (COG2145; EC 2.7.1.50): DHT67_RS10625 (WP_022381828.1, 268 aa)
  5-(2-hydroxyethyl)-4-methylthiazole + ATP = 4-methyl-5-(2-phosphooxyethyl)-thiazole + ADP + H(+)
Not found in this genome: ThiC (COG0422), ThiS (COG2104), ThiI (COG0301), ThiG (COG2022), ThiH (COG1060), ThiN (COG1564), ThiR (COG1992)

Pathway or system: Thiamine biosynthesis.
